Path2Models BMID000000141332: Tyrosine metabolism
Organism: Sulfurihydrogenibium sp. (strain YO3AOP1)
3 reactions and 2 genes.
The model assigns no subsystems; reactions are grouped by the KEGG pathway of their KEGG reaction, so a group may be only a fragment of its pathway. Arrows are two-way because the pipeline did not curate directions.

1. L-tyrosine:2-oxoglutarate aminotransferase, EC 2.6.1.1, 2.6.1.5, 2.6.1.57, 2.6.1.9
   2-oxoglutarate + L-tyrosine zwitterion <-> 3-(4-hydroxyphenyl)pyruvate + L-glutamate  (intracellular)
   Genes: SYO3AOP1_0388 or SYO3AOP1_1771
   KEGG R00734

2. L-Tyrosine:oxygen oxidoreductase (deaminating), EC 1.4.3.2
   H(+) + H2O + dioxygen + L-tyrosine zwitterion <-> H(+) + NH4(+) + 3-(4-hydroxyphenyl)pyruvate + hydrogen peroxide  (intracellular)
   Genes: SYO3AOP1_0388 or SYO3AOP1_1771
   KEGG R00729

3. L-tyrosine:pyruvate aminotransferase, EC 2.6.1.58
   pyruvate + L-tyrosine zwitterion <-> 3-(4-hydroxyphenyl)pyruvate + L-alanine zwitterion  (intracellular)
   Genes: SYO3AOP1_0388 or SYO3AOP1_1771
   KEGG R09254